Dimethylallyl diphosphate biosynthesis in Albimonas pacifica

Class: Isoprenoid biosynthesis. Proteins placed by automatic annotation (unreviewed entries).

Sub-pathway: dimethylallyl diphosphate from (2E)-4-hydroxy-3-methylbutenyl diphosphate
Step 1 of 1: 4-hydroxy-3-methylbut-2-enyl diphosphate reductase (EC 1.17.7.4). Genes: ispH (SAMN05216258_10438, A0A1I3F385)
  dimethylallyl diphosphate + 2 oxidized [2Fe-2S]-[ferredoxin] + H2O = (2E)-4-hydroxy-3-methylbut-2-enyl diphosphate + 2 reduced [2Fe-2S]-[ferredoxin] + 2 H(+) [RHEA:24825]
  isopentenyl diphosphate + 2 oxidized [2Fe-2S]-[ferredoxin] + H2O = (2E)-4-hydroxy-3-methylbut-2-enyl diphosphate + 2 reduced [2Fe-2S]-[ferredoxin] + 2 H(+) [RHEA:24488]

Sub-pathway: dimethylallyl diphosphate from isopentenyl diphosphate
Step 1 of 1: isopentenyl-diphosphate Delta-isomerase (EC 5.3.3.2). Genes: idi (SAMN05216258_102124, A0A1I3CPC7)
  isopentenyl diphosphate = dimethylallyl diphosphate [RHEA:23284]
